# Predicted complex ABCG2-ATP6V0A1
Organism: Homo sapiens
Complex Portal accession: CPX-15509

Components:
ATP6V0A1 (V-type proton ATPase 116 kDa subunit a 1, UniProt Q93050)
ABCG2 (Broad substrate specificity ATP-binding cassette transporter ABCG2, UniProt Q9UNQ0)

hu.MAP: huMAP3_08751.1
Evidence: machine learning method evidence used in automatic assertion (ECO:0008004)